Clusters of the STRING functional association network
Organism: Nicotiana tabacum
Each line gives the genes, then the name.

LOC107784685, LOC107798729, LOC107800080, LOC107812747, LOC107814666, LOC107830815 -> Mixed, incl. BTB/POZ domain-containing protein, and Positive regulation of cell population proliferation
LOC107759413, LOC107760873, LOC107763150, LOC107763853, LOC107764987, LOC107766190, LOC107769246, LOC107770488, LOC107770990, LOC107774220, LOC107778463, LOC107778494, LOC107778849, LOC107781956, LOC107784866, LOC107785852, LOC107788695, LOC107792536, LOC107792876, LOC107792885, LOC107792996, LOC107794692, LOC107795671, LOC107796573, LOC107796648, LOC107797181, LOC107797438, LOC107798609, LOC107798584, LOC107798718, LOC107800336, LOC107800986, LOC107801351, LOC107804640, LOC107805191, LOC107806704, LOC107806985, LOC107807913, LOC107808038, LOC107808368, LOC107809039, LOC107809226, LOC107814277, LOC107814922, LOC107819439, LOC107819660, LOC107819761, LOC107821193, LOC107823217, LOC107825969, LOC107826048, LOC107828009, LOC107828612, LOC107830539, LOC107830574, LOC107832177 -> Mostly uncharacterized, incl. PGG domain, and Tify domain binding domain
LOC107759413, LOC107760873, LOC107763150, LOC107766190, LOC107770488, LOC107770990, LOC107774220, LOC107778463, LOC107778494, LOC107778849, LOC107781956, LOC107785852, LOC107788695, LOC107792536, LOC107792876, LOC107792885, LOC107792996, LOC107794692, LOC107797181, LOC107798609, LOC107798584, LOC107798718, LOC107800336, LOC107801351, LOC107804640, LOC107805191, LOC107806704, LOC107807913, LOC107808038, LOC107808368, LOC107809226, LOC107814922, LOC107819439, LOC107819660, LOC107823217, LOC107825969, LOC107826048, LOC107828009, LOC107828612, LOC107830539 -> Mixed, incl. PGG domain, and Protein of unknown function DUF1635
LOC107759413, LOC107760873, LOC107763150, LOC107766190, LOC107770488, LOC107770990, LOC107774220, LOC107778463, LOC107778494, LOC107778849, LOC107781956, LOC107785852, LOC107788695, LOC107792536, LOC107792876, LOC107792885, LOC107792996, LOC107797181, LOC107798584, LOC107798718, LOC107800336, LOC107801351, LOC107804640, LOC107805191, LOC107807913, LOC107808038, LOC107808368, LOC107809226, LOC107814922, LOC107819439, LOC107819660, LOC107823217, LOC107826048, LOC107828009, LOC107828612 -> Mostly uncharacterized, incl. Protein of unknown function DUF1635, and Tify domain binding domain
LOC107759413, LOC107760873, LOC107763150, LOC107766190, LOC107770488, LOC107770990, LOC107774220, LOC107778463, LOC107778849, LOC107781956, LOC107785852, LOC107788695, LOC107792876, LOC107792885, LOC107792996, LOC107797181, LOC107798584, LOC107800336, LOC107804640, LOC107805191, LOC107807913, LOC107808038, LOC107808368, LOC107809226, LOC107814922, LOC107819439, LOC107823217, LOC107826048, LOC107828009, LOC107828612 -> Mostly uncharacterized, incl. Protein of unknown function DUF1635, and Domain of unknown function DUF569
LOC107759413, LOC107760873, LOC107763150, LOC107766190, LOC107770488, LOC107774220, LOC107778463, LOC107778849, LOC107781956, LOC107785852, LOC107788695, LOC107792876, LOC107792885, LOC107792996, LOC107797181, LOC107798584, LOC107800336, LOC107807913, LOC107808368, LOC107814922, LOC107819439, LOC107823217, LOC107826048, LOC107828009, LOC107828612 -> Mostly uncharacterized, incl. Protein of unknown function DUF1635, and Domain of unknown function DUF569
LOC107759413, LOC107760873, LOC107766190, LOC107770488, LOC107774220, LOC107778849, LOC107781956, LOC107785852, LOC107788695, LOC107792996, LOC107797181, LOC107798584, LOC107807913, LOC107808368, LOC107814922, LOC107819439, LOC107823217, LOC107826048, LOC107828612 -> Mostly uncharacterized, incl. Domain of unknown function DUF569, and FIST N domain
LOC107760873, LOC107766190, LOC107774220, LOC107778849, LOC107781956, LOC107785852, LOC107797181, LOC107808368, LOC107814922, LOC107819439, LOC107823217, LOC107828612 -> Mostly uncharacterized, incl. FIST N domain, and Toxin activity
LOC107760873, LOC107766190, LOC107781956, LOC107808368, LOC107828612 -> Mixed, incl. DNA topoisomerase activity, and Domain of unknown function (DUF4378)
LOC107774220, LOC107778849, LOC107797181, LOC107814922, LOC107823217 -> Mixed, incl. FIST N domain, and Toxin activity
LOC107759413, LOC107788695, LOC107792996, LOC107807913, LOC107826048 -> Mixed, incl. Protein of unknown function (DUF1635), and Protein BRANCHLESS TRICHOME-like
LOC107763150, LOC107778463, LOC107792885, LOC107800336, LOC107828009 -> Mixed, incl. Protein of unknown function DUF1635, and Protein BRANCHLESS TRICHOME-like
LOC107770990, LOC107804640, LOC107805191, LOC107808038, LOC107809226 -> Mixed, incl. Wall-associated receptor kinase C-terminal, and Domain of unknown function
LOC107778494, LOC107792536, LOC107798718, LOC107801351, LOC107819660 -> Mixed, incl. Wall-associated receptor kinase, C-terminal, and Domain of unknown function
LOC107794692, LOC107798609, LOC107806704, LOC107825969, LOC107830539 -> Mixed, incl. QWRF family, and Zein-binding
LOC107764987, LOC107784866, LOC107795671, LOC107796573, LOC107800986, LOC107806985, LOC107814277, LOC107819761, LOC107821193, LOC107832177 -> Mixed, incl. E3 ubiquitin-protein ligase RFI2, and Protein N-terminus binding
LOC107764987, LOC107800986, LOC107814277, LOC107819761, LOC107832177 -> Mixed, incl. Protein N-terminus binding, and Plant protein of unknown function (DUF863)
LOC107780977, LOC107790269, LOC107807038, LOC107814952, LOC107820730 -> Mixed, incl. CPL domain, and CEBPZ/Mak21-like
LOC107797208, LOC107816328, LOC107817864, LOC107825412, LOC107827346 -> Mixed, incl. Protein SWEETIE, and Domain of unknown function (DUF3475)
LOC107775513, LOC107776166, LOC107785494, LOC107805879, LOC107807534, LOC107808685 -> WUSCHEL-related homeobox 4, and Negative regulation of secondary growth
LOC107768390, LOC107785029, LOC107800193, LOC107814134, LOC107820731, LOC107824051, LOC107827246, LOC107832314 -> Rhomboid family, and Domain of unknown function
Risap, LOC107759109, LOC107759978, LOC107760802, LOC107762212, LOC107762834, LOC107764794, LOC107764798, LOC107767332, LOC107768500, LOC107770229, LOC107771750, LOC107771871, LOC107774172, LOC107774894, LOC107778971, LOC107779111, LOC107780528, LOC107782066, LOC107782311, LOC107783177, LOC107783583, LOC107784148, LOC107787024, LOC107790729, LOC107791380, LOC107792474, LOC107793046, LOC107794943, LOC107796596, LOC107796595, LOC107797725, LOC107797898, LOC107798024, LOC107798348, LOC107798433, LOC107802153, LOC107802193, LOC107802376, LOC107802562, LOC107804959, LOC107805864, LOC107810725, LOC107811843, LOC107812681, LOC107815323, LOC107816620, LOC107818048, LOC107820297, LOC107821201, LOC107822342, LOC107827496, LOC107828039, LOC107828346 -> Mostly uncharacterized, incl. Myosin-binding protein, and Vascular transport
LOC107759109, LOC107759978, LOC107760802, LOC107762212, LOC107762834, LOC107764798, LOC107767332, LOC107768500, LOC107770229, LOC107771871, LOC107774172, LOC107774894, LOC107779111, LOC107780528, LOC107782066, LOC107782311, LOC107783177, LOC107783583, LOC107784148, LOC107787024, LOC107790729, LOC107791380, LOC107792474, LOC107793046, LOC107794943, LOC107796596, LOC107796595, LOC107797725, LOC107798024, LOC107798348, LOC107798433, LOC107802153, LOC107802193, LOC107802376, LOC107802562, LOC107804959, LOC107805864, LOC107810725, LOC107811843, LOC107812681, LOC107815323, LOC107816620, LOC107818048, LOC107821201, LOC107822342, LOC107827496, LOC107828039, LOC107828346 -> Mostly uncharacterized, incl. Myosin-binding protein, and Vascular transport
LOC107759109, LOC107759978, LOC107760802, LOC107762212, LOC107762834, LOC107768500, LOC107770229, LOC107771871, LOC107774172, LOC107774894, LOC107779111, LOC107780528, LOC107782066, LOC107782311, LOC107784148, LOC107790729, LOC107791380, LOC107792474, LOC107794943, LOC107796596, LOC107796595, LOC107797725, LOC107798024, LOC107798348, LOC107798433, LOC107802153, LOC107802193, LOC107802376, LOC107802562, LOC107804959, LOC107805864, LOC107810725, LOC107812681, LOC107815323, LOC107816620, LOC107818048, LOC107821201, LOC107828346 -> Mixed, incl. Myosin-binding protein, and Vascular transport
LOC107759109, LOC107760802, LOC107762834, LOC107770229, LOC107779111, LOC107780528, LOC107782066, LOC107782311, LOC107784148, LOC107790729, LOC107791380, LOC107794943, LOC107796596, LOC107796595, LOC107797725, LOC107798024, LOC107798433, LOC107802153, LOC107802193, LOC107802376, LOC107804959, LOC107805864, LOC107810725, LOC107812681, LOC107815323, LOC107818048, LOC107821201, LOC107828346 -> Mixed, incl. Myosin-binding protein, and Vascular transport
LOC107759109, LOC107760802, LOC107770229, LOC107782311, LOC107790729, LOC107791380, LOC107794943, LOC107796595, LOC107797725, LOC107798024, LOC107798433, LOC107802153, LOC107802193, LOC107802376, LOC107804959, LOC107805864, LOC107812681, LOC107815323, LOC107818048, LOC107828346 -> Mixed, incl. Vascular transport, and Myosin-binding protein
LOC107760802, LOC107770229, LOC107782311, LOC107790729, LOC107791380, LOC107794943, LOC107796595, LOC107797725, LOC107802153, LOC107802376, LOC107812681, LOC107828346 -> Mixed, incl. Protein BIG GRAIN 1-like, and Vascular transport
LOC107782311, LOC107790729, LOC107791380, LOC107794943, LOC107828346 -> Mixed, incl. Protein BIG GRAIN 1-like, and Myosin-binding protein
LOC107759109, LOC107798024, LOC107798433, LOC107802193, LOC107804959, LOC107805864, LOC107815323, LOC107818048 -> Mixed, incl. Protein WVD2-like 7, and Protein SODIUM POTASSIUM ROOT DEFECTIVE 1-3/ATX1
LOC107762834, LOC107779111, LOC107780528, LOC107782066, LOC107784148, LOC107796596, LOC107810725, LOC107821201 -> Mixed, incl. Response to L-ascorbic acid, and Myosin-binding protein
LOC107759978, LOC107762212, LOC107768500, LOC107771871, LOC107774172, LOC107774894, LOC107792474, LOC107798348, LOC107802562, LOC107816620 -> Mixed, incl. Response to L-ascorbic acid, and Hemerythrin-like
LOC107759978, LOC107774172, LOC107774894, LOC107792474, LOC107816620 -> Mixed, incl. Response to L-ascorbic acid, and Myosin-binding protein
LOC107764798, LOC107767332, LOC107783583, LOC107822342, LOC107827496, LOC107828039 -> Mixed, incl. Central cylinder, and MATH domain
LOC107761397, LOC107762194, LOC107763385, LOC107780226, LOC107802514, LOC107806579, LOC107819648, LOC107819877, LOC107821047, LOC107826921, LOC107828288 -> Mixed, incl. RNA (C5-cytosine) methyltransferase, NOP2, and DBP10, C-terminal
LOC107780226, LOC107819648, LOC107819877, LOC107826921, LOC107828288 -> CEBPZ/Mak21-like, and ATP-dependent RNA helicase DEAD-box, conserved site
LOC107763554, LOC107769902, LOC107770950, LOC107774287, LOC107776598, LOC107783168, LOC107783677, LOC107790198, LOC107792653, LOC107805591, LOC107832793 -> Mixed, incl. SMP-30/Gluconolactonase/LRE-like region, and Protein of unknown function DUF716
LOC107763554, LOC107770950, LOC107774287, LOC107783168, LOC107783677, LOC107805591 -> SMP-30/Gluconolactonase/LRE-like region, and Protein of unknown function DUF716
LOC107759600, LOC107759843, LOC107762741, LOC107762752, LOC107764081, LOC107765862, LOC107765842, LOC107767121, LOC107767422, LOC107768917, LOC107771009, LOC107777630, LOC107778056, LOC107781305, LOC107781578, LOC107782604, LOC107782676, LOC107784774, LOC107785834, LOC107787020, LOC107788666, LOC107791148, LOC107792704, LOC107793555, LOC107794246, LOC107794400, LOC107795056, LOC107795486, LOC107795903, LOC107798309, LOC107798728, LOC107799665, LOC107801103, LOC107802305, LOC107803895, LOC107804008, LOC107804380, LOC107805374, LOC107805724, LOC107810580, LOC107810965, LOC107811531, LOC107812335, LOC107815832, LOC107815851, LOC107816282, LOC107817360, LOC107818618, LOC107819496, LOC107819738, LOC107820971, LOC107821220, LOC107823187, LOC107824822, LOC107825491, LOC107826218, LOC107829866, LOC107831126 -> Mostly uncharacterized, incl. MENTAL domain, and Cytokinin-induced F-Box protein AT3G44326-like
LOC107759600, LOC107759843, LOC107762741, LOC107762752, LOC107764081, LOC107765862, LOC107765842, LOC107767422, LOC107771009, LOC107777630, LOC107781305, LOC107781578, LOC107782604, LOC107784774, LOC107785834, LOC107787020, LOC107788666, LOC107791148, LOC107792704, LOC107793555, LOC107794246, LOC107794400, LOC107795056, LOC107795486, LOC107798309, LOC107798728, LOC107799665, LOC107801103, LOC107804008, LOC107804380, LOC107805374, LOC107805724, LOC107810580, LOC107810965, LOC107811531, LOC107812335, LOC107816282, LOC107817360, LOC107818618, LOC107819496, LOC107820971, LOC107821220, LOC107825491, LOC107826218, LOC107829866, LOC107831126 -> Mostly uncharacterized, incl. MENTAL domain, and Protein of unknown function DUF868, plant
LOC107759843, LOC107762752, LOC107765862, LOC107765842, LOC107771009, LOC107777630, LOC107781578, LOC107784774, LOC107785834, LOC107787020, LOC107788666, LOC107792704, LOC107793555, LOC107794400, LOC107795056, LOC107795486, LOC107798309, LOC107798728, LOC107799665, LOC107804008, LOC107805374, LOC107810580, LOC107810965, LOC107812335, LOC107816282, LOC107817360, LOC107819496, LOC107821220, LOC107831126 -> Mixed, incl. MENTAL domain, and FCS-Like Zinc finger 1/2/3
